Oxidoreductases: acting on a peroxide as acceptor (EC 1.11) in the metabolic network seed_Opt71421_1 of Haemophilus influenzae (strain ATCC 51907 / DSM 11121 / KW20 / Rd)

- hydrogen peroxide reductase (thioredoxin) (rxn09296): H2O2 + Thioredoxin => trdox + 2 H2O [cytoplasm]. Genes: peg.83. EC 1.11.1.-
- hydrogen-peroxide:hydrogen-peroxide oxidoreductase (rxn00006): 2 H2O2 => O2 + 2 H2O [cytoplasm]. Genes: peg.894. EC 1.11.1.6, 1.11.1.21
